Wnt signaling pathway - Lytechinus pictus (painted urchin)
KEGG pathway lpic04310
Organism: Lytechinus pictus (painted urchin) (Eukaryotes > Animals > other Deuterostomes > Echinoderms)
The steps and any description are KEGG's general ones. This genome's genes are matched to them by orthology.
Class: Environmental Information Processing > Signal transduction

Wnt proteins are secreted morphogens that are required for basic developmental processes, such as cell-fate specification, progenitor-cell proliferation and the control of asymmetric cell division, in many different species and organs. There are at least three different Wnt pathways: the canonical pathway, the planar cell polarity (PCP) pathway and the Wnt/Ca2+ pathway. In the canonical Wnt pathway, the major effect of Wnt ligand binding to its receptor is the stabilization of cytoplasmic beta-catenin through inhibition of the bea-catenin degradation complex. Beta-catenin is then free to enter the nucleus and activate Wnt-regulated genes through its interaction with TCF (T-cell factor) family transcription factors and concomitant recruitment of coactivators. Planar cell polarity (PCP) signaling leads to the activation of the small GTPases RHOA (RAS homologue gene-family member A) and RAC1, which activate the stress kinase JNK (Jun N-terminal kinase) and ROCK (RHO-associated coiled-coil-containing protein kinase 1) and leads to remodelling of the cytoskeleton and changes in cell adhesion and motility. WNT-Ca2+ signalling is mediated through G proteins and phospholipases and leads to transient increases in cytoplasmic free calcium that subsequently activate the kinase PKC (protein kinase C) and CAMKII (calcium calmodulin mediated kinase II) and the phosphatase calcineurin.

Interactions and regulation (reference wiring, genes placed by orthology)
  Key: -> activation, -| inhibition, => induced expression, =| repressed expression, --- binding, -+- dissociation, ..> indirect effect, -/- lost interaction, ... state change.
  129279835 [RSPO3] -| 129284098 [ZNRF3]
  129284098 [ZNRF3] -| 129258915 [FZD4] group (129258915 [FZD4], 129259551 [FZD5_8], 129257211 [FZD1_7], 129259118 [FZD9_10])
  129258915 [FZD4] group ..> 129276639 [DVL]
  129276639 [DVL] -| 129266312 [GSK3B]
  129276639 [DVL] --- 129253831 [CSNK2A]/129277145 [CSNK2B]
  129266312 [GSK3B] -| 129262019 [CTNNB1] (phosphorylation)
  129262019 [CTNNB1] -> 129281687 [TCF7L2]
  129281687 [TCF7L2] => 129270980 [JUN]; 129283182 [CCND1]
  129256802 [PORCN] -> 129259300 [WNT3] group (129259300 [WNT3], 129276012 [WNT4], 129255938 [WNT5], 129263597 [WNT6], 129257311 [WNT7], 129260311 [WNT7], 129282012 [WNT8], 129260236 [WNT9], 129264230 [WNT10], 129263586 [WNT1])
  129259300 [WNT3] group -> 129258915 [FZD4] group; 129268111 [LRP5_6]
  129268111 [LRP5_6] --- 129258915 [FZD4] group
  129263059 [FRZB]/129262900 [SFRP5] -| 129259300 [WNT3] group; 129258915 [FZD4] group
  129272120 [PKA] --- 129265145 [PSEN1]
  129272120 [PKA] -| 129266312 [GSK3B]
  129272120 [PKA] phosphorylates 129262019 [CTNNB1]
  129265145 [PSEN1] -> 129262019 [CTNNB1]
  129272693 [CSNK1A]/129272824 [CSNK1A] --- 129269188 [AXIN1]; 129262019 [CTNNB1]
  129269188 [AXIN1] --- 129276639 [DVL]; 129266312 [GSK3B]; 129257619 [APC]; 129262019 [CTNNB1]
  129257619 [APC] --- 129262019 [CTNNB1]; 129276639 [DVL]
  129256015 [RUVBL1]/129257957 [RUVBL1] --- 129281687 [TCF7L2]; 129262019 [CTNNB1]
  129257547 [SMAD4] -> 129281687 [TCF7L2]
  129261031 [EP300] --- 129281687 [TCF7L2]
  129253612 [NLK] -| 129281687 [TCF7L2] (phosphorylation)
  129256428 [WIF1] -| 129259300 [WNT3] group
  129282147 [DKK1_2_4] -| 129268111 [LRP5_6]
  129254178 [NKD] -> 129276639 [DVL]
  129254178 [NKD] -| 129276639 [DVL]
  129276639 [DVL] ..> 129269261 [RAC1] group (129269261 [RAC1], 129269263 [RAC1], 129269548 [RAC1], 129270323 [RAC1], 129270324 [RAC1])
  129276639 [DVL] --- 129266318 [VANGL]; 129257493 [PRICKLE]
  129257493 [PRICKLE] --- 129266318 [VANGL]
  129269261 [RAC1] group -> 129281988 [JNK]
  129257619 [APC] --- 129282022 [SKP1]
  129282022 [SKP1] --- 129278568 [TBL1]
  129278568 [TBL1] --- 129257619 [APC]
  129278568 [TBL1] ubiquitinates 129262019 [CTNNB1]
  129263796 [SIAH1] --- 129266513 [CACYBP]/129266516 [CACYBP]/129266611 [CACYBP]; 129262019 [CTNNB1]
  129266513 [CACYBP]/129266516 [CACYBP]/129266611 [CACYBP] --- 129282022 [SKP1]
  129282022 [SKP1] --- 129256858 [CUL1]
  129256858 [CUL1] --- 129261989 [RBX1]
  129273295 [CTBP] -| 129281687 [TCF7L2]
  129262521 [GRO] -| 129281687 [TCF7L2]
  129263894 [CTNND2]/129263896 [CTNND2] -| 129281687 [TCF7L2]
  129257689 [RHOA]/129257690 [RHOA] ..> 129281988 [JNK]
  129257689 [RHOA]/129257690 [RHOA] -+- 129264921 [DAAM]
  129257689 [RHOA]/129257690 [RHOA] -> 129280422 [ROCK2]
  129264921 [DAAM] --- 129276639 [DVL]
  129258915 [FZD4] group --- 129272046 [ROR1]/129272050 [ROR1]; 129279320 [RYK]
  129255020 [INVS] --- 129276639 [DVL]
  129255938 [WNT5] -> 129258915 [FZD4] group
  129258915 [FZD4] group ..> 129264373 [PLCB]/129265175 [PLCB]
  129264373 [PLCB]/129265175 [PLCB] is linked to 129281837 [PPP3C] group (129281837 [PPP3C], 129259713 [PPP3R], 129265339 [PPP3R], 129265340 [PPP3R]) and 129270409 [PRKCB] via Calcium cation

Genes
  129256802: protein-serine O-palmitoleoyltransferase porcupine-like [K00181; EC 2.3.1.250]
  129263586: protein Wnt-1 [K03209]
  129259300: proto-oncogene Wnt-3-like [K00312]
  129276012: protein Wnt-4-like [K00408]
  129255938: protein Wnt-5b-like [K00444]
  129263597: protein Wnt-6-like [K00445]
  129257311: protein Wnt-7b-like isoform X1 [K00572]
  129260311: protein Wnt-7a-like [K00572]
  129282012: protein Wnt-8b-like [K00714]
  129260236: protein Wnt-9a-like [K01064]
  129264230: protein Wnt-10b-like isoform X1 [K01357]
  129256428: wnt inhibitory factor 1-like [K01691]
  129282147: dickkopf-related protein 4-like [K02165]
  129263059: secreted frizzled-related protein 3-like [K25481]
  129262900: secreted frizzled-related protein 5-like [K02222]
  129279835: R-spondin-2-like [K23098]
  129284098: E3 ubiquitin-protein ligase ZNRF3-like [K16273; EC 2.3.2.27]
  129257211: frizzled-7-like [K02432]
  129258915: frizzled-4-like [K02354]
  129259551: frizzled-5-like [K02375]
  129259118: frizzled-9-like [K02842]
  129268111: low-density lipoprotein receptor-related protein 6-like [K03068]
  129276639: segment polarity protein dishevelled homolog DVL-3-like isoform X1 [K02353]
  129253831: casein kinase II subunit alpha-like isoform X1 [K03097; EC 2.7.11.1]
  129277145: casein kinase II subunit beta [K03115]
  129254178: protein naked cuticle homolog 2-like [K03213]
  129266312: glycogen synthase kinase-3 beta-like isoform X1 [K03083; EC 2.7.11.26]
  129262019: catenin beta [K02105]
  129269188: axin-1-like [K02157]
  129257619: adenomatous polyposis coli protein-like [K02085]
  129272693: casein kinase I-like [K08957; EC 2.7.11.1]
  129272824: casein kinase I [K08957; EC 2.7.11.1]
  129281687: transcription factor 7-like 2 [K04491]
  129269962: protein chibby homolog 1-like [K23402]
  129269965: protein chibby homolog 1-like [K23402]
  129257565: LOW QUALITY PROTEIN: colorectal mutant cancer protein-like [K26734]
  129273295: C-terminal-binding protein 1-like [K04496; EC 1.1.1.428]
  129262521: transducin-like enhancer protein 4 [K04497]
  129263894: LOW QUALITY PROTEIN: catenin delta-2-like [K23491]
  129263896: splicing regulator ARVCF-like [K23491]
  129261031: histone lysine acetyltransferase CREBBP-like [K04498; EC 2.3.1.48]
  129256015: LOW QUALITY PROTEIN: ruvB-like 1 [K04499; EC 5.6.2.4]
  129257957: ruvB-like 1 [K04499; EC 5.6.2.4]
  129257547: mothers against decapentaplegic homolog 4-like isoform X1 [K04501]
  129255841: mothers against decapentaplegic homolog 3-like [K23605]
  129253612: serine/threonine-protein kinase NLK2-like [K04468; EC 2.7.11.24]
  129270980: transcription factor Jun-like [K04448]
  129283182: G1/S-specific cyclin-D1-like [K04503]
  129265145: presenilin-1-like [K04505; EC 3.4.23.-]
  129272120: cAMP-dependent protein kinase catalytic subunit beta-like [K04345; EC 2.7.11.11]
  129263796: E3 ubiquitin-protein ligase SIAH1 [K04506; EC 2.3.2.27]
  129266513: calcyclin-binding protein-like [K04507]
  129266516: calcyclin-binding protein-like [K04507]
  129266611: calcyclin-binding protein-like [K04507]
  129282022: S-phase kinase-associated protein 1-like [K03094]
  129278568: F-box-like/WD repeat-containing protein TBL1XR1 [K04508]
  129256858: cullin-1-like [K03347]
  129261989: RING-box protein 1 [K03868; EC 2.3.2.32]
  129256894: cadherin EGF LAG seven-pass G-type receptor 2-like isoform X1 [K04600]
  129266318: vang-like protein 2-B [K04510]
  129257493: prickle planar cell polarity protein 3-like [K04511]
  129255020: inversin-like [K19626]
  129258861: uncharacterized protein LOC129258861 [K21435]
  129264921: disheveled-associated activator of morphogenesis 1-A-like [K04512]
  129257689: rho-related GTP-binding protein RhoA-B-like [K04513]
  129257690: ras-like GTP-binding protein RHO [K04513]
  129280422: rho-associated protein kinase 2-like [K17388; EC 2.7.11.39]
  129269261: ras-related protein Rac1-like [K04392]
  129269263: ras-related C3 botulinum toxin substrate 1-like [K04392]
  129269548: ras-related C3 botulinum toxin substrate 1-like [K04392]
  129270323: LOW QUALITY PROTEIN: ras-related C3 botulinum toxin substrate 1-like [K04392]
  129270324: ras-related protein Rac1-like [K04392]
  129281988: stress-activated protein kinase JNK-like isoform X1 [K04440; EC 2.7.11.24]
  129272046: LOW QUALITY PROTEIN: inactive tyrosine-protein kinase transmembrane receptor ROR1-like [K05122; EC 2.7.10.1]
  129272050: inactive tyrosine-protein kinase transmembrane receptor ROR1-like [K05122; EC 2.7.10.1]
  129279320: tyrosine-protein kinase RYK-like [K05128; EC 2.7.10.1]
  129264373: 1-phosphatidylinositol 4,5-bisphosphate phosphodiesterase beta-4-like isoform X1 [K05858; EC 3.1.4.11]
  129265175: 1-phosphatidylinositol 4,5-bisphosphate phosphodiesterase beta-1-like isoform X1 [K05858; EC 3.1.4.11]
  129281837: serine/threonine-protein phosphatase 2B catalytic subunit beta isoform-like [K04348; EC 3.1.3.16]
  129259713: calcineurin subunit B-like [K06268]
  129265339: calcineurin subunit B type 1-like [K06268]
  129265340: calcineurin subunit B type 1-like [K06268]
  129270409: protein kinase C [K19662; EC 2.7.11.13]
